L-leucine biosynthesis in Colwellia psychrerythraea

Class: Amino-acid biosynthesis. Proteins placed by automatic annotation (unreviewed entries).

Sub-pathway: L-leucine from 3-methyl-2-oxobutanoate
Step 1 of 4: 2-isopropylmalate synthase (EC 2.3.3.13). Genes: leuA (ND2E_1292, A0A099KZ77)
  3-methyl-2-oxobutanoate + acetyl-CoA + H2O = (2S)-2-isopropylmalate + CoA + H(+) [RHEA:21524]
Step 2 of 4: 3-isopropylmalate dehydratase (EC 4.2.1.33). Genes: leuD (ND2E_1289, A0A099L073), leuC (ND2E_1290, A0A099L0V7)
  (2R,3S)-3-isopropylmalate = (2S)-2-isopropylmalate [RHEA:32287]
Step 3 of 4: 3-isopropylmalate dehydrogenase (EC 1.1.1.85). Genes: leuB (ND2E_1291, A0A099KXR6)
  (2R,3S)-3-isopropylmalate + NAD(+) = 4-methyl-2-oxopentanoate + CO2 + NADH [RHEA:32271]
Step 4 of 4: branched-chain-amino-acid transaminase (EC 2.6.1.42). Genes: ilvE (ND2E_1764, A0A099KWK7)
  L-isoleucine + 2-oxoglutarate = (S)-3-methyl-2-oxopentanoate + L-glutamate [RHEA:24801]
  L-valine + 2-oxoglutarate = 3-methyl-2-oxobutanoate + L-glutamate [RHEA:24813]
  L-leucine + 2-oxoglutarate = 4-methyl-2-oxopentanoate + L-glutamate [RHEA:18321]
